XMP biosynthesis via de novo pathway in Variibacter gotjawalensis

Class: Purine metabolism. Proteins placed by automatic annotation (unreviewed entries).

Sub-pathway: XMP from IMP
Step 1 of 1: IMP dehydrogenase (EC 1.1.1.205). Genes: guaB (GJW-30_1_03343, A0A0S3PXY1)
  IMP + NAD(+) + H2O = XMP + NADH + H(+) [RHEA:11708]
